Target: Dusp29
Organism: Rattus norvegicus (translated from human by orthology)
Evidence: text mining, prediction, high-throughput screens or automatic expansion of pathway diagrams; not curated as such by hand
Identifier: P0C595
Protein name: Dual specificity phosphatase 29

Text-mined or predicted regulation:
1. Transcription factors without a cited paper, each regulates transcription of Dusp29: Egr1 [PAZAR, DoRothEA confidence D]; Ep300 [ENCODE-distal]; Zfp263 [JASPAR, PAZAR, DoRothEA confidence C]